Glutathione metabolism in Pandoraea pneumonica

Class: Sulfur metabolism. Proteins placed by automatic annotation (unreviewed entries).

Member: glutathione gamma-glutamate hydrolase (EC 3.4.19.13); gamma-glutamyltransferase (EC 2.3.2.2). Genes: ggt (PPN31114_04563, A0A5E4YJ67)
  glutathione + H2O = L-cysteinylglycine + L-glutamate [RHEA:28807]
  an N-terminal (5-L-glutamyl)-[peptide] + an alpha-amino acid = 5-L-glutamyl amino acid + an N-terminal L-alpha-aminoacyl-[peptide] [RHEA:23904]
  an S-substituted glutathione + H2O = an S-substituted L-cysteinylglycine + L-glutamate [RHEA:59468]
